# Photosynthesis > photophosphorylation > photosystem II > photosynthetic acclimation > non-photochemical quenching (NPQ) > qE/qZ-type quenching

Organism: Glycine max
Source: MapMan bin assignment (PLAZA 5.0)

Photosynthesis > photophosphorylation > photosystem II > photosynthetic acclimation > non-photochemical quenching (NPQ) > qE/qZ-type quenching > pH-sensor protein (PsbS) (3):
- LOC100305885 (uncharacterized LOC100305885)
- LOC100779417 (photosystem II 22 kDa protein, chloroplastic-like)
- LOC100807355 (photosystem II 22 kDa protein, chloroplastic)

Photosynthesis > photophosphorylation > photosystem II > photosynthetic acclimation > non-photochemical quenching (NPQ) > qE/qZ-type quenching > xanthophyll cycle (6):
- LOC100816085 (violaxanthin de-epoxidase, chloroplastic-like)
- ZEP (zeaxanthin epoxidase)
- LOC100820171 (zeaxanthin epoxidase, chloroplastic-like)
- Glyma.01G186202
- LOC100778602 (zeaxanthin epoxidase, chloroplastic)
- LOC100778118 (violaxanthin de-epoxidase, chloroplastic-like)

Photosynthesis > photophosphorylation > photosystem II > photosynthetic acclimation > non-photochemical quenching (NPQ) > qE/qZ-type quenching > regulatory protein (FLAP1) (4):
Glyma.03G245400, LOC100810018, LOC100800250, LOC102666875

Photosynthesis > photophosphorylation > photosystem II > photosynthetic acclimation > non-photochemical quenching (NPQ) > qE/qZ-type quenching > regulatory protein (DLDG1) (2):
LOC100792431, LOC100799467

Photosynthesis > photophosphorylation > photosystem II > photosynthetic acclimation > non-photochemical quenching (NPQ) > qE/qZ-type quenching > regulatory protein (YCF10) (1):
- Glyma.07G028150

Identifier: 1.1.1.5.3.1
Parent bin: Photosynthesis > photophosphorylation > photosystem II > photosynthetic acclimation > non-photochemical quenching (NPQ)
Child terms with annotated genes: Photosynthesis > photophosphorylation > photosystem II > photosynthetic acclimation > non-photochemical quenching (NPQ) > qE/qZ-type quenching > pH-sensor protein (PsbS) (3); Photosynthesis > photophosphorylation > photosystem II > photosynthetic acclimation > non-photochemical quenching (NPQ) > qE/qZ-type quenching > xanthophyll cycle (6); Photosynthesis > photophosphorylation > photosystem II > photosynthetic acclimation > non-photochemical quenching (NPQ) > qE/qZ-type quenching > regulatory protein (FLAP1) (4); Photosynthesis > photophosphorylation > photosystem II > photosynthetic acclimation > non-photochemical quenching (NPQ) > qE/qZ-type quenching > regulatory protein (DLDG1) (2); Photosynthesis > photophosphorylation > photosystem II > photosynthetic acclimation > non-photochemical quenching (NPQ) > qE/qZ-type quenching > regulatory protein (YCF10) (1)
